A KEGG organism pathway
Organism: Manis javanica (Malayan pangolin) (Eukaryotes > Animals > Mammals > Pholidota)
Derived from the reference map by orthology, which does not show that the pathway is active here.

Interactions and regulation (reference wiring, genes placed by orthology):
  Key: -> activation, -| inhibition, => induced expression, =| repressed expression, --- binding, -+- dissociation, ..> indirect effect, -/- lost interaction, ... state change.
  IL6 -> the complex of IL6ST + IL6R
  108388277 [IFNA]/108397409 [IFNA] -> IFNAR2
  TNF -> TNFRSF1A
  CCL1 -> ACKR4
  CCL19 -> ACKR4; CCR7
  CCL21 -> ACKR4; CCR7
  108383754 [CCL3]/108383756 [CCL3] -> CCR5/118970094 [CCR5]
  108383755 [CCL4] -> CCR5/118970094 [CCR5]
  108397673 [CXCL1_2_3]/118969284 [CXCL1_2_3] -> CXCR1; CXCR2
  CXCL6 -> CXCR1; CXCR2
  CXCL8/108398727 [IL8] -> CXCR1; CXCR2
  IL2 -> the complex of IL2RG + IL2RB
  IL4 -> the complex of IL4R + IL2RG
  IL7 -> the complex of IL7R + IL2RG
  IL11 -> the complex of GALT + IL6ST
  IL12A/IL12B -> the complex of IL12RB2 + IL12RB1
  IL23A -> the complex of IL12RB1 + IL23R
  IFNB1 -> IFNAR2
  108397407 [IFNW]/108397408 [IFNW]/108408539 [IFNW] -> IFNAR2
  IFNK -> IFNAR2
  IFNE -> IFNAR2
  IFNG -> the complex of IFNGR2 + IFNGR1
  LTA -> TNFRSF1A; LTBR; TNFRSF14
  LTB -> LTBR
  TNFSF14 -> LTBR; TNFRSF14; TNFRSF6B
  FASLG -> TNFRSF6B
  TGFB1 is linked to the complex of TGFBR1 + TGFBR2 (relation type not given)
  TGFB2 is linked to the complex of TGFBR1 + TGFBR2 (relation type not given)
  TGFB3 is linked to the complex of TGFBR1 + TGFBR2 and the complex of ACVRL1/108398270 [ACVRL1] + TGFBR2 (relation type not given)
  GDF15 is linked to TGFBR2 (relation type not given)
  BMP2 -> the complex of BMPR1A + ACVR2A; the complex of BMPR1A + ACVR2B; the complex of BMPR1A + BMPR2; the complex of ACVR2A + BMPR1B; the complex of BMPR1B + ACVR2B; the complex of BMPR2 + BMPR1B
  BMP4 -> the complex of BMPR1A + ACVR2A; the complex of BMPR1A + ACVR2B; the complex of BMPR1A + BMPR2; the complex of ACVR2A + BMPR1B; the complex of BMPR1B + ACVR2B; the complex of BMPR2 + BMPR1B
  GDF5 -> the complex of BMPR1A + ACVR2A; the complex of BMPR1A + ACVR2B; the complex of BMPR1A + BMPR2; the complex of ACVR2A + BMPR1B; the complex of BMPR1B + ACVR2B; the complex of BMPR2 + BMPR1B
  GDF6 -> the complex of BMPR1A + ACVR2A; the complex of BMPR1A + ACVR2B; the complex of BMPR1A + BMPR2; the complex of ACVR2A + BMPR1B; the complex of BMPR1B + ACVR2B; the complex of BMPR2 + BMPR1B
  CCL22 -> CCR4
  CCL5 -> CCR4; CCR5/118970094 [CCR5]; CCR3; CCR1
  PPBP -> CXCR2
  108409510 [PF4] -> CXCR3
  CXCL9 -> CXCR3
  CXCL10 -> CXCR3
  CXCL11 -> CXCR3
  IL9 -> IL2RG
  IL15 -> the complex of IL15RA + IL2RG + IL2RB
  IL21 -> the complex of IL21R + IL2RG
  IL27/EBI3 -> the complex of IL27RA + IL6ST
  IL31 -> OSMR
  IL1B -> the complex of IL1RAP + IL1R1; IL1R2
  IL1RN -> IL1R2
  IL1RN -| the complex of IL1RAP + IL1R1
  IL36RN -> IL1RAP
  TNFSF15 -> TNFRSF6B; TNFRSF25
  TNFSF10 -> TNFRSF10A
  GDF2 is linked to the complex of ACVRL1/108398270 [ACVRL1] + ACVR2A and the complex of ACVRL1/108398270 [ACVRL1] + BMPR2 (relation type not given)
  BMP10 is linked to the complex of ACVRL1/108398270 [ACVRL1] + ACVR2A and the complex of ACVRL1/108398270 [ACVRL1] + BMPR2 (relation type not given)
  INHA is linked to ACVR2A and ACVR2B (relation type not given)
  BMP3 is linked to ACVR2B (relation type not given)
  GDF7 -> the complex of BMPR1A + ACVR2A; the complex of BMPR1A + ACVR2B; the complex of BMPR1A + BMPR2; the complex of ACVR2A + BMPR1B; the complex of BMPR1B + ACVR2B; the complex of BMPR2 + BMPR1B
  BMP15 -> the complex of BMPR2 + BMPR1B
  108383754 [CCL3]/108383756 [CCL3] -> CCR1
  CCL8 -> CCR5/118970094 [CCR5]; ACKR4; CCR2; CCR1
  CXCL13 -> CXCR3; CXCR5
  CXCL12 -> CXCR4; ACKR3
  CXCL16 -> CXCR6
  TSLP -> the complex of CRLF2 + IL7R
  108392856 [IL3] -> the complex of IL3RA + CSF2RB
  CLCF1 -> the complex of CNTFR + LIFR + IL6ST
  CNTF -> the complex of CNTFR + LIFR + IL6ST
  CTF1/108385428 [CTF2] -> the complex of LIFR + IL6ST
  LIF -> the complex of LIFR + IL6ST
  108399294 [IL36B] -> IL1RAP
  IL36G -> IL1RAP
  IL18 -> the complex of IL18RAP + IL18R1
  EDA -> EDAR
  NGF -> NGFR
  GDF10 is linked to the complex of ACVR1B + ACVR2A (relation type not given)
  GDF11 is linked to the complex of TGFBR1 + ACVR2A, the complex of TGFBR1 + ACVR2B, the complex of ACVR1B + ACVR2A and the complex of ACVR1B + ACVR2B (relation type not given)
  CCL16 -> CCR1
  CCL15 -> CCR1
  CCL15 -> CCR3
  108386387 [CCL13] -> CCR1; CCR3; ACKR4; CCR2
  IL5 -> the complex of IL5RA + CSF2RB
  CSF2 -> the complex of CSF2RB + CSF2RA/108389768 [CSF2RA]
  IL4 -> IL4R; the complex of IL13RA1 + IL4R; the complex of IL4R + IL13RA2
  OSM -> the complex of LIFR + IL6ST
  OSM -> the complex of OSMR + IL6ST
  IL17A -> IL17RC
  IL33 -> the complex of IL33R + IL1RAP
  TNFSF11 -> TNFRSF11B
  TNFSF12 -> TNFRSF12A
  CD70 -> CD27
  TNFSF8 -> TNFRSF8
  INHBA is linked to the complex of ACVR1B + ACVR2A and the complex of ACVR1B + ACVR2B (relation type not given)
  INHBB is linked to the complex of ACVR1B + ACVR2A, the complex of ACVR1B + ACVR2B, the complex of ACVR1C + ACVR2A and the complex of ACVR1C + ACVR2B (relation type not given)
  GDF1 is linked to the complex of ACVR1B + ACVR2A, the complex of ACVR1B + ACVR2B, the complex of ACVR1C + ACVR2A and the complex of ACVR1C + ACVR2B (relation type not given)
  GDF3 is linked to the complex of ACVR1B + ACVR2A, the complex of ACVR1B + ACVR2B, the complex of ACVR1C + ACVR2A and the complex of ACVR1C + ACVR2B (relation type not given)
  NODAL is linked to the complex of ACVR1B + ACVR2A, the complex of ACVR1B + ACVR2B, the complex of ACVR1C + ACVR2A and the complex of ACVR1C + ACVR2B (relation type not given)
  MSTN -> the complex of TGFBR1 + ACVR2B; the complex of ACVR1B + ACVR2B
  BMP5 -> the complex of ACVR2A + ACVR1; the complex of ACVR1 + ACVR2B; the complex of BMPR2 + ACVR1; the complex of BMPR1A + ACVR2A; the complex of BMPR1A + ACVR2B; the complex of BMPR1A + BMPR2; the complex of BMPR1B + ACVR2A; the complex of BMPR1B + ACVR2B; the complex of BMPR2 + BMPR1B
  BMP6 -> the complex of ACVR2A + ACVR1; the complex of ACVR1 + ACVR2B; the complex of BMPR2 + ACVR1; the complex of BMPR1A + ACVR2A; the complex of BMPR1A + ACVR2B; the complex of BMPR1A + BMPR2; the complex of BMPR1B + ACVR2A; the complex of BMPR1B + ACVR2B; the complex of BMPR2 + BMPR1B
  BMP7 -> the complex of ACVR2A + ACVR1; the complex of ACVR1 + ACVR2B; the complex of BMPR2 + ACVR1; the complex of BMPR1A + ACVR2A; the complex of BMPR1A + ACVR2B; the complex of BMPR1A + BMPR2; the complex of BMPR1B + ACVR2A; the complex of BMPR1B + ACVR2B; the complex of BMPR2 + BMPR1B
  BMP8A -> the complex of ACVR2A + ACVR1; the complex of ACVR1 + ACVR2B; the complex of BMPR2 + ACVR1; the complex of BMPR1A + ACVR2A; the complex of BMPR1A + ACVR2B; the complex of BMPR1A + BMPR2; the complex of BMPR1B + ACVR2A; the complex of BMPR1B + ACVR2B; the complex of BMPR2 + BMPR1B
  108389764 [CCL2] -> CCR2
  108386389 [CCL11] -> CCR3
  CCL24 -> CCR3
  CCL26 -> CCR3
  108399351 [XCL] -> XCR1
  IL13 -> the complex of IL13RA1 + IL4R; the complex of IL4R + IL13RA2; IL13RA1; IL13RA2
  IL10 -> the complex of IL10RB + IL10RA
  IL19 -> the complex of IL20RA + IL20RB
  IL17F -> IL17RC
  CD40LG -> CD40
  TNFSF4 -> TNFRSF4
  TNFSF18 -> TNFRSF18
  GDF9 is linked to the complex of ACVR1B + BMPR2 (relation type not given)
  CCL27/108395358 [CCL27] -> CCR2; CCR3; CCR10
  CCL28 -> CCR3; CCR10
  CCL20 -> CCR6
  CX3CL1 -> CX3CR1
  108403155 [GH] -> GHR
  PRL -> PRLR
  THPO -> MPL
  IL20 -> the complex of IL20RA + IL20RB; the complex of IL22RA1 + IL20RB
  IL22 -> the complex of IL10RB + IL22RA1
  IL26 -> the complex of IL20RA + IL10RB
  IL16 -> CD4
  TNFSF13 -> TNFRSF13B
  ABHD13 -> TNFRSF13B; TNFRSF13C
  CSF3 -> CSF3R
  LEP -> LEPR
  108391987 [IFNL1]/108394700 [IFNL1]/118973014 [IFNL1] -> the complex of IL10RB + IFNLR1
  IL34 -> CSF1R
  CSF1 -> CSF1R

Genes:
  TNFSF10 (108383372): tumor necrosis factor ligand superfamily member 10 isoform X1 [K04721]
  IL12RB1 (108383562): interleukin-12 receptor subunit beta-1 [K05063]
  IL2 (108383567): interleukin-2 [K05429]
  IL21 (108383569): interleukin-21 isoform X2 [K05434]
  TGFB1 (108383720): transforming growth factor beta-1 proprotein isoform X1 [K13375]
  108383754: C-C motif chemokine 3-like [K05408]
  108383755: C-C motif chemokine 4 [K12964]
  108383756: C-C motif chemokine 3-like [K05408]
  TNFSF4 (108383807): tumor necrosis factor ligand superfamily member 4 isoform X1 [K05469]
  TNFSF18 (108383809): tumor necrosis factor ligand superfamily member 18 [K05479]
  GDF3 (108383849): growth/differentiation factor 3 [K22672]
  CCR9 (108383886): C-C chemokine receptor type 9 [K04184]
  XCR1 (108383888): chemokine XC receptor 1 [K04193]
  CXCR6 (108383891): C-X-C chemokine receptor type 6 [K04191]
  IFNG (108384008): interferon gamma [K04687]
  IL1RAP (108384285): interleukin-1 receptor accessory protein isoform X1 [K04723]
  TNFRSF25 (108384676): tumor necrosis factor receptor superfamily member 25 isoform X1 [K05160]
  EBI3 (108385040): interleukin-27 subunit beta [K24476]
  CSF3 (108385153): granulocyte colony-stimulating factor [K05423]
  MSTN (108385350): growth/differentiation factor 8 [K05497]
  CSF1R (108385396): macrophage colony-stimulating factor 1 receptor [K05090; EC 2.7.10.1]
  PRL (108385400): prolactin [K05439]
  EDAR (108385416): tumor necrosis factor receptor superfamily member EDAR [K05162]
  108385428: cardiotrophin-2 [K24382]
  CTF1 (108385437): cardiotrophin-1 isoform X2 [K05422]
  IL17C (108385612): LOW QUALITY PROTEIN: interleukin-17C [K05491]
  TNFRSF11B (108385695): tumor necrosis factor receptor superfamily member 11B [K05148]
  IL15 (108385980): interleukin-15 isoform X1 [K05433]
  IFNGR2 (108385993): interferon gamma receptor 2 [K05133]
  CCR10 (108386067): C-C chemokine receptor type 10 [K04185]
  NGF (108386081): beta-nerve growth factor [K02582]
  GDF5 (108386265): growth/differentiation factor 5 [K04664]
  CCL1 (108386385): LOW QUALITY PROTEIN: C-C motif chemokine 1 [K05514]
  CCL8 (108386386): C-C motif chemokine 8 isoform X1 [K16596]
  108386387: C-C motif chemokine 13-like [K16595]
  108386389: eotaxin-like [K16597]
  CCR6 (108386490): C-C chemokine receptor type 6 [K04181]
  CCR7 (108387059): C-C chemokine receptor type 7 [K04182]
  TNFRSF13C (108387107): tumor necrosis factor receptor superfamily member 13C isoform X1 [K05151]
  CXCR1 (108387357): C-X-C chemokine receptor type 1 [K04175]
  CXCR2 (108387368): C-X-C chemokine receptor type 2 [K05050]
  TNFRSF21 (108387576): tumor necrosis factor receptor superfamily member 21 isoform X2 [K05157]
  LTBR (108387605): tumor necrosis factor receptor superfamily member 3 isoform X1 [K03159]
  CD27 (108387607): CD27 antigen isoform X1 [K05144]
  TNFRSF1A (108387612): tumor necrosis factor receptor superfamily member 1A isoform X1 [K03158]
  TNFRSF18 (108387644): tumor necrosis factor receptor superfamily member 18 isoform X1 [K05154]
  TNFRSF4 (108387646): tumor necrosis factor receptor superfamily member 4 isoform X1 [K05142]
  IL22RA1 (108387774): interleukin-22 receptor subunit alpha-1 isoform X1 [K05138]
  IFNLR1 (108387775): interferon lambda receptor 1 isoform X1 [K05140]
  RELT (108388270): tumor necrosis factor receptor superfamily member 19L isoform X1 [K05156]
  108388277: interferon alpha-1/13-like [K05414]
  ACVR2B (108388382): activin receptor type-2B isoform X3 [K13596; EC 2.7.11.30]
  IL11 (108388693): interleukin-11 isoform X1 [K05417]
  IL3RA (108389002): interleukin-3 receptor subunit alpha isoform X4 [K04737]
  CRLF2 (108389086): cytokine receptor-like factor 2 [K05078]
  BMP8A (108389334): bone morphogenetic protein 8A [K16622]
  108389764: monocyte chemotactic protein 1B-like [K14624]
  108389768: granulocyte-macrophage colony-stimulating factor receptor subunit alpha-like isoform X1 [K05066]
  CSF2RA (108389965): granulocyte-macrophage colony-stimulating factor receptor subunit alpha isoform X1 [K05066]
  IL13 (108390063): interleukin-13 [K05435]
  IL4 (108390065): interleukin-4 [K05430]
  CCL20 (108390150): C-C motif chemokine 20 isoform X1 [K14625]
  BMP7 (108390168): bone morphogenetic protein 7 [K16621]
  IL10RA (108390189): interleukin-10 receptor subunit alpha isoform X1 [K05134]
  IL31 (108390374): interleukin-31 [K22631]
  IL5RA (108390628): interleukin-5 receptor subunit alpha [K05067]
  CCL28 (108391039): C-C motif chemokine 28 isoform X1 [K05513]
  NGFR (108391063): tumor necrosis factor receptor superfamily member 16 [K02583]
  TNFRSF9 (108391156): tumor necrosis factor receptor superfamily member 9 isoform X2 [K05146]
  IL9 (108391238): interleukin-9 [K05432]
  CXCL14 (108391240): C-X-C motif chemokine 14 [K10033]
  BMP6 (108391479): bone morphogenetic protein 6 [K16620]
  IL17A (108391544): interleukin-17A [K05489]
  TGFBR2 (108391859): TGF-beta receptor type-2 isoform X2 [K04388; EC 2.7.11.30]
  ACVR2A (108391910): activin receptor type-2A [K04670; EC 2.7.11.30]
  108391987: interferon lambda-1-like [K05447]
  GDF9 (108392349): growth/differentiation factor 9 [K22673]
  ACVR1 (108392510): activin receptor type-1 isoform X1 [K04675; EC 2.7.11.30]
  ACVR1C (108392567): activin receptor type-1C isoform X3 [K13568; EC 2.7.11.30]
  CSF2RB (108392655): cytokine receptor common subunit beta isoform X1 [K04738]
  IL2RB (108392662): interleukin-2 receptor subunit beta isoform X1 [K05069]
  108392856: interleukin-3-like [K04736]
  CSF2 (108392857): granulocyte-macrophage colony-stimulating factor [K05427]
  CD40 (108392900): tumor necrosis factor receptor superfamily member 5 isoform X3 [K03160]
  IL18RAP (108393000): interleukin-18 receptor accessory protein [K05174]
  IL33R (108393001): interleukin-1 receptor-like 1 [K05171]
  IL18R1 (108393007): interleukin-18 receptor 1 isoform X1 [K05173]
  IL1B (108393034): interleukin-1 beta [K04519]
  CLCF1 (108393156): cardiotrophin-like cytokine factor 1 isoform X2 [K05421]
  TNFRSF10A (108393208): tumor necrosis factor receptor superfamily member 10A [K04722]
  IL6ST (108393228): interleukin-6 receptor subunit beta [K05060]
  CXCL17 (108393352): C-X-C motif chemokine 17 [K22627]
  CCL26 (108393599): C-C motif chemokine 26 [K21096]
  CCL24 (108393600): C-C motif chemokine 24 isoform X2 [K21097]
  BMP10 (108393724): bone morphogenetic protein 10 [K22670]
  IL20RB (108393777): interleukin-20 receptor subunit beta isoform X1 [K05137]
  IL6R (108393946): interleukin-6 receptor subunit alpha isoform X1 [K05055]
  TNFRSF6B (108394072): tumor necrosis factor receptor superfamily member 6B [K05143]
  BMP5 (108394105): bone morphogenetic protein 5 isoform X1 [K04663]
  TGFBR1 (108394148): TGF-beta receptor type-1 isoform X2 [K04674; EC 2.7.11.30]
  IL13RA1 (108394461): interleukin-13 receptor subunit alpha-1 isoform X1 [K05076]
  TNFRSF12A (108394464): tumor necrosis factor receptor superfamily member 12A [K05149]
  108394700: interferon lambda-1-like [K05447]
  IL17B (108394778): interleukin-17B isoform X2 [K05490]
  AMHR2 (108394781): anti-Muellerian hormone type-2 receptor isoform X1 [K04672; EC 2.7.11.30]
  THPO (108395274): thrombopoietin isoform X1 [K06854]
  LEP (108395315): leptin isoform X2 [K05424]
  CCL27 (108395349): LOW QUALITY PROTEIN: C-C motif chemokine 27 [K16598]
  108395358: uncharacterized protein LOC108395358 [K16598]
  CCL19 (108395366): C-C motif chemokine 19 [K05512]
  CNTFR (108395488): ciliary neurotrophic factor receptor subunit alpha [K05059]
  GDF6 (108395518): growth/differentiation factor 6 [K20012]
  GALT (108395551): galactose-1-phosphate uridylyltransferase isoform X1 [K05056]
  CCL21 (108395594): C-C motif chemokine 21 isoform X2 [K16062]
  GDF2 (108395850): growth/differentiation factor 2 [K05503]
  GDF10 (108395853): growth/differentiation factor 10 [K22674]
  GDF11 (108395934): growth/differentiation factor 11 [K22679]
  BMP3 (108396586): bone morphogenetic protein 3 [K05496]
  INHA (108396772): inhibin alpha chain isoform X2 [K05500]
  LIF (108396861): leukemia inhibitory factor isoform X3 [K05419]
  OSM (108396879): oncostatin-M isoform X1 [K05418]
  IL34 (108397080): interleukin-34 isoform X1 [K22633]
  108397407: interferon omega-2-like [K05440]
  108397408: interferon omega-1-like [K05440]
  108397409: interferon alpha-2-like [K05414]
  108397673: growth-regulated protein homolog beta-like [K05505]
  TNFRSF14 (108397803): tumor necrosis factor receptor superfamily member 14 isoform X1 [K05152]
  LTB (108397876): lymphotoxin-beta isoform X1 [K03157]
  TNF (108397877): tumor necrosis factor [K03156]
  LTA (108397878): lymphotoxin-alpha [K05468]
  CNTF (108398074): ciliary neurotrophic factor [K05420]
  108398270: serine/threonine-protein kinase receptor R3 [K13594; EC 2.7.11.30]
  ACVR1B (108398274): activin receptor type-1B isoform X2 [K13567; EC 2.7.11.30]
  IL6 (108398622): interleukin-6 [K05405]
  108398727: C-X-C motif chemokine 15-like [K10030]
  IL7 (108398928): interleukin-7 isoform X1 [K05431]
  EPOR (108398989): erythropoietin receptor [K05079]
  RELL1 (108399024): RELT-like protein 1 isoform X1 [K26541]
  IFNK (108399095): interferon kappa [K05441]
  BMPR1B (108399139): bone morphogenetic protein receptor type-1B isoform X1 [K13578; EC 2.7.11.30]
  108399294: interleukin-36 beta-like [K05486]
  IL1RN (108399298): interleukin-1 receptor antagonist protein isoform X1 [K05481]
  IL36G (108399299): interleukin-36 gamma [K05487]
  IL36RN (108399300): interleukin-36 receptor antagonist protein [K05483]
  108399351: lymphotactin-like [K05507]
  ABHD13 (108399719): tumor necrosis factor ligand superfamily member 13B [K05476]
  IL13RA2 (108399808): interleukin-13 receptor subunit alpha-2 isoform X3 [K05077]
  IL33 (108399939): interleukin-33 isoform X1 [K12967]
  IL25 (108400020): interleukin-25 [K05493]
  GHR (108400493): growth hormone receptor isoform X1 [K05080]
  CCR2 (108400628): C-C chemokine receptor type 2 isoform X1 [K04177]
  CCR5 (108400629): C-C chemokine receptor type 5 [K04180]
  CSF3R (108400801): granulocyte colony-stimulating factor receptor isoform X1 [K05061]
  CCR3 (108400940): C-C chemokine receptor type 3 [K04178]
  CCR1 (108400941): C-C chemokine receptor type 1 [K04176]
  CSF1 (108400987): macrophage colony-stimulating factor 1 [K05453]
  TNFSF15 (108401017): tumor necrosis factor ligand superfamily member 15 [K05478]
  TNFSF8 (108401018): tumor necrosis factor ligand superfamily member 8 [K05471]
  GDF7 (108401158): growth/differentiation factor 7 [K20013]
  CXCR4 (108401250): C-X-C chemokine receptor type 4 isoform X1 [K04189]
  FASLG (108401438): tumor necrosis factor ligand superfamily member 6 [K04389]
  CXCL9 (108401471): C-X-C motif chemokine 9 [K05416]
  CXCL10 (108401472): C-X-C motif chemokine 10 [K12671]
  IL18 (108401553): interleukin-18 [K05482]
  OSMR (108401571): oncostatin-M-specific receptor subunit beta isoform X1 [K05057]
  TNFRSF8 (108401747): tumor necrosis factor receptor superfamily member 8 [K05145]
  TNFSF14 (108401797): tumor necrosis factor ligand superfamily member 14 isoform X1 [K05477]
  IL23A (108402233): interleukin-23 subunit alpha isoform X1 [K05426]
  IFNB1 (108402531): interferon beta [K05415]
  BMP15 (108402815): bone morphogenetic protein 15 [K05498]
  IL10 (108403017): interleukin-10 isoform X1 [K05443]
  IL19 (108403018): interleukin-19 isoform X1 [K05444]
  IL20 (108403021): interleukin-20 [K22667]
  CXCL13 (108403056): C-X-C motif chemokine 13 isoform X1 [K10032]
  TGFB2 (108403151): transforming growth factor beta-2 proprotein isoform X1 [K13376]
  108403155: somatotropin isoform X1 [K05438]
  IL17D (108403291): interleukin-17D isoform X2 [K05492]
  IL2RG (108403309): cytokine receptor common subunit gamma [K05070]
  CXCL16 (108403337): C-X-C motif chemokine 16 [K10035]
  IL27RA (108403518): interleukin-27 receptor subunit alpha isoform X1 [K19598]
  CD4 (108403555): T-cell surface glycoprotein CD4 isoform X1 [K06454]
  EDA (108403610): ectodysplasin-A isoform X3 [K05480]
  BMP2 (108403876): bone morphogenetic protein 2 [K21283]
  IL17F (108403995): interleukin-17F [K05494]
  ACKR4 (108404025): atypical chemokine receptor 4 [K04186]
  IL5 (108404046): interleukin-5 isoform X1 [K05428]
  LIFR (108404133): leukemia inhibitory factor receptor [K05058]
  TNFSF13 (108404275): tumor necrosis factor ligand superfamily member 13 isoform X1 [K05475]
  TNFSF12 (108404277): tumor necrosis factor ligand superfamily member 12 isoform X1 [K05474]
  CXCL12 (108404560): LOW QUALITY PROTEIN: stromal cell-derived factor 1 [K10031]
  TGFB3 (108404608): transforming growth factor beta-3 proprotein isoform X1 [K13377]
  IL1R1 (108404707): interleukin-1 receptor type 1 [K04386]
  IL1R2 (108404710): interleukin-1 receptor type 2 isoform X1 [K04387]
  CCL22 (108404850): C-C motif chemokine 22 [K21095]
  CX3CL1 (108404851): fractalkine isoform X1 [K05508]
  IL23R (108404887): interleukin-23 receptor [K05065]
  IL12RB2 (108404889): interleukin-12 receptor subunit beta-2 [K05064]
  CXCR3 (108405031): C-X-C chemokine receptor type 3 isoform X1 [K04188]
  IL4R (108405149): interleukin-4 receptor subunit alpha isoform X4 [K05071]
  IL21R (108405151): interleukin-21 receptor isoform X1 [K05075]
  CXCR5 (108405278): C-X-C chemokine receptor type 5 [K04190]
  RELL2 (108405533): LOW QUALITY PROTEIN: RELT-like protein 2 [K26541]
  TNFRSF13B (108405578): tumor necrosis factor receptor superfamily member 13B isoform X1 [K05150]
  INHBB (108405634): inhibin beta B chain [K22687]
  PRLR (108405848): prolactin receptor isoform X2 [K05081]
  GDF15 (108406011): growth/differentiation factor 15 [K05504]
  GDF1 (108406024): embryonic growth/differentiation factor 1 [K05495]
  LEPR (108406161): leptin receptor isoform X1 [K05062]
  CD70 (108406195): CD70 antigen [K05470]
  CXCL8 (108406440): interleukin-8 isoform X1 [K10030]
  IL22 (108406572): interleukin-22 [K05445]
  IL26 (108406573): interleukin-26 [K05446]
  ACKR3 (108406710): atypical chemokine receptor 3 [K04304]
  CCR4 (108406782): C-C chemokine receptor type 4 [K04179]
  IL7R (108406858): interleukin-7 receptor subunit alpha isoform X1 [K05072]
  CX3CR1 (108406917): CX3C chemokine receptor 1 isoform X5 [K04192]
  IL16 (108406977): pro-interleukin-16 isoform X1 [K22628]
  MPL (108407017): thrombopoietin receptor [K05082]
  TNFSF11 (108407315): tumor necrosis factor ligand superfamily member 11 [K05473]
  CCL5 (108407505): C-C motif chemokine 5 [K12499]
  CCL15 (108407513): C-C motif chemokine 15 [K05511]
  CCL16 (108407514): C-C motif chemokine 16 [K21093]
  IL15RA (108407553): interleukin-15 receptor subunit alpha isoform X1 [K05074]
  IL27 (108407621): interleukin-27 subunit alpha isoform X1 [K22629]
  BMP4 (108407678): bone morphogenetic protein 4 isoform X3 [K04662]
  TSLP (108407980): thymic stromal lymphopoietin [K05436]
  IL17RC (108408129): interleukin-17 receptor C isoform X2 [K05166]
  INHBA (108408145): inhibin beta A chain [K04667]
  108408539: interferon omega-2-like [K05440]
  IFNE (108408540): LOW QUALITY PROTEIN: interferon epsilon [K05442]
  IL12A (108409113): interleukin-12 subunit alpha [K05406]
  IL12B (108409190): interleukin-12 subunit beta [K05425]
  BMPR1A (108409236): bone morphogenetic protein receptor type-1A [K04673; EC 2.7.11.30]
  NODAL (108409338): nodal homolog [K04666]
  IFNAR2 (108409505): interferon alpha/beta receptor 2 isoform X1 [K05131]
  IL10RB (108409506): interleukin-10 receptor subunit beta isoform X2 [K05135]
  PPBP (108409508): platelet basic protein [K10029]
  CXCL6 (108409509): C-X-C motif chemokine 6 [K05506]
  108409510: platelet factor 4 isoform X1 [K05407]
  BMPR2 (108409884): bone morphogenetic protein receptor type-2 isoform X1 [K04671; EC 2.7.11.30]
  INHBC (108409973): inhibin beta C chain [K22688]
  CXCL11 (108410067): C-X-C motif chemokine 11 [K12672]
  CD40LG (108410086): CD40 ligand [K03161]
  IL20RA (108410302): interleukin-20 receptor subunit alpha [K05136]
  IFNGR1 (108410304): interferon gamma receptor 1 isoform X1 [K05132]
  INHBE (118966863): inhibin beta E chain [K22689]
  ACVRL1 (118967254): serine/threonine-protein kinase receptor R3-like [K13594; EC 2.7.11.30]
  CXCL11 (118969274): C-X-C motif chemokine 11 [K12672]
  118969284: growth-regulated protein homolog gamma-like [K05505]
  118970094: C-C chemokine receptor type 5-like [K04180]
  118973014: LOW QUALITY PROTEIN: interferon lambda-1-like [K05447]

Name of this pathway: Cytokine-cytokine receptor interaction - Manis javanica (Malayan pangolin)
KEGG pathway mjv04060
Class: Environmental Information Processing > Signaling molecules and interaction

Cytokines are soluble extracellular proteins or glycoproteins that are crucial intercellular regulators and mobilizers of cells engaged in innate as well as adaptive inflammatory host defenses, cell growth, differentiation, cell death, angiogenesis, and development and repair processes aimed at the restoration of homeostasis. Cytokines are released by various cells in the body, usually in response to an activating stimulus, and they induce responses through binding to specific receptors on the cell surface of target cells. Cytokines can be grouped by structure into different families and their receptors can likewise be grouped.
